Organism: Prosthecochloris aestuarii DSM 271. Proteins placed by automatic annotation (unreviewed entries).

Member: dTDP-4-dehydrorhamnose 3,5-epimerase (EC 5.1.3.13). Genes: Paes_1725 (B4S3K4), Paes_1759 (B4S3Y2)
  dTDP-4-dehydro-6-deoxy-alpha-D-glucose = dTDP-4-dehydro-beta-L-rhamnose [RHEA:16969]
Member: dTDP-4-dehydrorhamnose reductase (EC 1.1.1.133). Genes: Paes_1724 (B4S3K3)
  dTDP-beta-L-rhamnose + NADP(+) = dTDP-4-dehydro-beta-L-rhamnose + NADPH + H(+) [RHEA:21796]

Pathway: dTDP-L-rhamnose biosynthesis (carbohydrate biosynthesis) in Prosthecochloris aestuarii DSM 271.
